# Starch and sucrose metabolism - Corallococcus coralloides
KEGG pathway ccx00500
Organism: Corallococcus coralloides (Prokaryotes > Bacteria > Myxococcota > Corallococcus)
Genes are placed on KEGG's reference pathway by orthology. The organism may not use every step.
Class: Metabolism > Carbohydrate metabolism

Trehalose biosynthesis, D-glucose-1P => trehalose (module M00565, complete in this genome)
1. D-Glucose 1-phosphate => ADP-glucose. ATP + D-Glucose 1-phosphate <=> Diphosphate + ADP-glucose (R00948, EC 2.7.7.27). Catalysed by glucose-1-phosphate adenylyltransferase: glgC (COCOR_01534).
2. ADP-glucose => Amylose. ADP-glucose + Amylose <=> ADP + Amylose (R02421, EC 2.4.1.21). Catalysed by starch synthase: glgA (COCOR_01193).
3. Amylose <=> Starch (R02110, EC 2.4.1.18). Catalysed by 1,4-alpha-glucan branching enzyme: glgB (COCOR_04335); 1,4-alpha-glucan branching enzyme: COCOR_05064.
4. Starch => Maltodextrin. Starch + n H2O <=> (n+1) Maltodextrin (R11261, EC 3.2.1.68). Catalysed by isoamylase: glgX1 (COCOR_00409), glgX (COCOR_01544), iam (COCOR_07232).
5. Maltodextrin <=> 1-alpha-D-[(1->4)-alpha-D-Glucosyl](n-1)-alpha-D-glucopyranoside (R01824, EC 5.4.99.15). Catalysed by (1->4)-alpha-D-glucan 1-alpha-D-glucosylmutase: treY (COCOR_01543).
6. 1-alpha-D-[(1->4)-alpha-D-Glucosyl](n-1)-alpha-D-glucopyranoside => alpha,alpha-Trehalose. 1-alpha-D-[(1->4)-alpha-D-Glucosyl](n-1)-alpha-D-glucopyranoside + H2O <=> alpha,alpha-Trehalose + Maltodextrin (R11256, EC 3.2.1.141). Catalysed by maltooligosyltrehalose trehalohydrolase: treZ (COCOR_00482), treZ1 (COCOR_05349).

Glycogen biosynthesis, glucose-1P => glycogen/starch (module M00854, complete in this genome)
1. D-Glucose 1-phosphate => UDP-glucose. UTP + D-Glucose 1-phosphate <=> Diphosphate + UDP-glucose (R00289, EC 2.7.7.9). Catalysed by UTP--glucose-1-phosphate uridylyltransferase: galU (COCOR_01327).
2. UDP-glucose => Amylose. UDP-glucose + Amylose <=> UDP + Amylose (R00292, EC 2.4.1.11). Catalysed by glycogen synthase: COCOR_03006.
3. From the substrate of step 1: D-Glucose 1-phosphate => ADP-glucose. Reaction R00948 (glgC), as in step 1 of module M00565.
4. ADP-glucose => Amylose. Reaction R02421 (glgA), as in step 2 of module M00565.
5. Amylose => Starch. Reaction R02110 (glgB, COCOR_05064), as in step 3 of module M00565.

Glycogen degradation, glycogen => glucose-6P (module M00855, partly present)
1. Starch => D-Glucose 1-phosphate. Starch + Orthophosphate <=> Amylose + D-Glucose 1-phosphate (R02111, EC 2.4.1.1). Catalysed by glycogen phosphorylase: glgP (COCOR_06340); 4-alpha-glucanotransferase: malQ1 (COCOR_00465), malQ (COCOR_07056).
2. D-Glucose 1-phosphate <=> D-Glucose 6-phosphate (R08639, EC 5.4.2.2). Catalysed by phosphoglucomutase: pgm (COCOR_02542); phosphomannomutase / phosphoglucomutase: algC (COCOR_07094).

Further reactions
* D-Glucose => D-Glucose 6-phosphate. ATP + D-Glucose <=> ADP + D-Glucose 6-phosphate (R00299, EC 2.7.1.2). Catalysed by glucokinase: glkA (COCOR_00984), glcK (COCOR_07093).
* D-Glucose + ADP-glucose => alpha,alpha-Trehalose. ADP-glucose + D-Glucose <=> alpha,alpha-Trehalose + ADP (R08946, EC 2.4.1.245). Catalysed by trehalose synthase: treT (COCOR_06731), treT1 (COCOR_07114).
* D-Glucose + UDP-glucose => alpha,alpha-Trehalose. UDP-glucose + D-Glucose <=> alpha,alpha-Trehalose + UDP (R11306, EC 2.4.1.245). Catalysed by trehalose synthase: treT, treT1.
* D-Glucose 6-phosphate <=> D-Fructose 6-phosphate (R00771, EC 5.3.1.9). Catalysed by glucose-6-phosphate isomerase: pgi (COCOR_07488).
* UDP-glucose + D-Glucose 6-phosphate => alpha,alpha'-Trehalose 6-phosphate. UDP-glucose + alpha-D-Glucose 6-phosphate <=> UDP + alpha,alpha'-Trehalose 6-phosphate (R02737, EC 2.4.1.15). Catalysed by trehalose 6-phosphate synthase/phosphatase: otsAB (COCOR_01140).
* alpha,alpha'-Trehalose 6-phosphate => alpha,alpha-Trehalose. alpha,alpha'-Trehalose 6-phosphate + H2O <=> alpha,alpha-Trehalose + Orthophosphate (R02778, EC 3.1.3.12). Catalysed by trehalose 6-phosphate synthase/phosphatase: otsAB.
* alpha-Maltose 1-phosphate => Amylose. alpha-Maltose 1-phosphate + Amylose(n) <=> Orthophosphate + Amylose(n+2) (R09994, EC 2.4.99.16). Catalysed by starch synthase (maltosyl-transferring): COCOR_04332.
* Cellobiose => D-Glucose. Cellobiose + H2O <=> 2 D-Glucose (R00306, EC 3.2.1.21). Catalysed by beta-glucosidase: bglA1 (COCOR_03973), bglA2 (COCOR_06917).
* Cellulose => Cellodextrin. Cellulose + H2O <=> Cellulose + Cellodextrin (R11307, EC 3.2.1.4). Catalysed by endoglucanase: celA (COCOR_06655).
* Cellodextrin => Cellobiose + D-Glucose. Cellodextrin + (n-2) H2O <=> (n-2) D-Glucose + Cellobiose (R02887, EC 3.2.1.21). Catalysed by beta-glucosidase: bglA1, bglA2.
* Cellodextrin <=> Cellobiose (R11308, EC 3.2.1.4). Catalysed by endoglucanase: celA.
* Starch <=> Dextrin + Maltose (R02112, EC 3.2.1.1). Catalysed by alpha-amylase: tvaII (COCOR_00317), amyC (COCOR_00327), mta (COCOR_02752); maltose alpha-D-glucosyltransferase / alpha-amylase: treS (COCOR_04333), treS1 (COCOR_05821).
* Maltose => D-Glucose. Maltose + H2O <=> 2 D-Glucose (R00028, EC 3.2.1.20). Catalysed by alpha-glucosidase: yicI (COCOR_02331).
* Maltose <=> alpha,alpha-Trehalose (R01557, EC 5.4.99.16). Catalysed by maltose alpha-D-glucosyltransferase / alpha-amylase: treS, treS1.
* Maltose => D-Glucose + Amylose. Amylose + n D-Glucose <=> n Maltose (R05196, EC 2.4.1.25). Catalysed by 4-alpha-glucanotransferase: malQ1, malQ.
* Maltose => alpha-Maltose 1-phosphate. ATP + Maltose <=> ADP + alpha-Maltose 1-phosphate (R09945, EC 2.7.1.175). Catalysed by maltokinase: COCOR_04334.
* Maltodextrin => Maltose. Maltodextrin + H2O <=> Maltose (R11262, EC 3.2.1.1). Catalysed by alpha-amylase: tvaII, amyC, mta; maltose alpha-D-glucosyltransferase / alpha-amylase: treS, treS1.
* Sucrose => D-Glucose + D-Fructose. Sucrose + H2O <=> D-Fructose + D-Glucose (R00801, EC 3.2.1.20). Catalysed by alpha-glucosidase: yicI.
* D-Fructose => D-Fructose 6-phosphate. ATP + D-Fructose <=> ADP + D-Fructose 6-phosphate (R00760, EC 2.7.1.4). Catalysed by fructokinase: cscK (COCOR_04956).
* beta-D-Glucoside => D-Glucose. beta-D-Glucoside + H2O <=> D-Glucose + ROH (R03527, EC 3.2.1.21). Catalysed by beta-glucosidase: bglA1, bglA2.

Modules complete in this genome
* Trehalose biosynthesis, D-glucose-1P => trehalose (M00565)
* Glycogen biosynthesis, glucose-1P => glycogen/starch (M00854)
